One subsystem of AGORA2 Sphingosinicella microcystinivorans DSM 19791, a genome-scale metabolic model of Sphingosinicella microcystinivorans DSM 19791, version 2.01: 3 reactions and 4 genes.

1. UTP-Glucose-1-Phosphate Uridylyltransferase, EC 2.7.7.9
   D-Glucose 1-phosphate + proton + UTP <-> Diphosphate + UDPglucose  (cytosol)
   Genes: Sphingosinicella_microcystinivorans_DSM_19791__.RAST.CDS.429

2. UDPglucose 4-Epimerase, EC 5.1.3.2
   UDPglucose <-> UDP-D-galactose(2-)  (cytosol)
   Genes: Sphingosinicella_microcystinivorans_DSM_19791__.RAST.CDS.18 or Sphingosinicella_microcystinivorans_DSM_19791__.RAST.CDS.2605

3. b-galactosidase, EC 3.2.1.23
   Water + Lactose -> D-Galactose + D-glucose  (cytosol)
   Genes: Sphingosinicella_microcystinivorans_DSM_19791__.RAST.CDS.3548

Genes: Sphingosinicella_microcystinivorans_DSM_19791__.RAST.CDS.429, Sphingosinicella_microcystinivorans_DSM_19791__.RAST.CDS.3548, Sphingosinicella_microcystinivorans_DSM_19791__.RAST.CDS.18, Sphingosinicella_microcystinivorans_DSM_19791__.RAST.CDS.2605

Subsystem: Galactose metabolism